A KEGG organism pathway
Organism: Mycoplasma phocae (Prokaryotes > Bacteria > Mycoplasmatota > Metamycoplasma)
Projected from a reference pathway through KEGG orthologs, so not all of it need apply to this organism.

[Genes]
* DA803_00800: preprotein translocase subunit SecY [K03076]
* secE (DA803_02430): preprotein translocase subunit SecE [K03073]
* secG (DA803_01045): preprotein translocase subunit SecG [K03075]
* DA803_01030: peptide transporter [K12257]
* DA803_03230: membrane protein insertase YidC [K03217]
* secA (DA803_01575): preprotein translocase subunit SecA [K03070; EC 7.4.2.8]
* DA803_01175: signal recognition particle protein [K03106; EC 3.6.5.4]
* ffs (DA803_00425): signal recognition particle sRNA small type [K01983]
* DA803_02950: signal recognition particle-docking protein FtsY [K03110]
* DA803_00680: signal peptidase II [K03101; EC 3.4.23.36]

Name of this pathway: Protein export - Mycoplasma phocae
KEGG pathway mpho03060
Class: Genetic Information Processing > Folding, sorting and degradation
